Organism: Amycolatopsis thermoflava. Proteins placed by automatic annotation (unreviewed entries).

Sub-pathway: malonyl-CoA from acetyl-CoA
Step 1 of 1: acetyl-CoA carboxytransferase (EC 2.1.3.15). Genes: EDD35_2680 (A0A3N2GUN1), accD (EDD35_6686, A0A3N2H5Q4)
  N(6)-carboxybiotinyl-L-lysyl-[protein] + acetyl-CoA = N(6)-biotinyl-L-lysyl-[protein] + malonyl-CoA [RHEA:54728]

Not placed at a step:
Other members. Genes: EDD35_6354 (A0A3N2H4U5)

Pathway: malonyl-CoA biosynthesis (lipid metabolism) in Amycolatopsis thermoflava.
